Glycosylphosphatidylinositol-anchor biosynthesis in Silvanigrella aquatica

Class: Glycolipid biosynthesis. Proteins placed by automatic annotation (unreviewed entries).

Other members. Genes: AXG55_14370 (A0A1L4D4B1)
